Organism: Rattus norvegicus (translated from human by orthology)
Evidence: text mining, prediction, high-throughput screens or automatic expansion of pathway diagrams; not curated as such by hand

Text-mined or predicted regulation:
- Transcription factors without a cited paper, each regulates transcription of [this gene product]: A0A8I5ZMQ8, Egr1, Esr1, Ets1, Fos, Gata2, Gata3, Prdm14, Tfap2c [PAZAR, DoRothEA confidence D]; Foxa1 [ARACNe-GTEx, PAZAR, DoRothEA confidence D]

Target: Cracr2a
Identifier: A0A8I5ZRP8